Receptor: KL
Organism: Gallus gallus

Ligands in cell-cell communication lists:
FGF23: listed by ConnectomeDB2025; inferred from the human pair; PMID 30605400